Lipoprotein biosynthesis (diacylglyceryl transfer) in Salsuginibacillus halophilus

Class: Protein modification. Proteins placed by automatic annotation (unreviewed entries).

Member: phosphatidylglycerol--prolipoprotein diacylglyceryl transferase (EC 2.5.1.145). Genes: lgt (B0H94_11340, A0A2P8H968)
  L-cysteinyl-[prolipoprotein] + a 1,2-diacyl-sn-glycero-3-phospho-(1'-sn-glycerol) = an S-1,2-diacyl-sn-glyceryl-L-cysteinyl-[prolipoprotein] + sn-glycerol 1-phosphate + H(+) [RHEA:56712]
